Target: A6HDR3
Organism: Rattus norvegicus (translated from human by orthology)
Identifier: A6HDR3

Regulation collected from pathway and interaction resources:
A6HDR3 activates A6HDR3 [HINT, HPRD, HPRD-phos, Kinexus, NetPath, PhosphoSite, SIGNOR, dbPTM, iPTMnet, phosphoELM; PMID 12163161, 14766749, 17192257, 20545945, 21391610, 22464456, 23935099, 24138940, 24767842, 24900590, 25455497, 7567982, 9820515, 12573241, 10636929, 12842872]
Lck activates A6HDR3 [HPRD, HPRD-phos, PhosphoNetworks, PhosphoPoint, PhosphoSite, REACH, RLIMS-P, SIGNOR, Sparser, TCRcuration, Wang, dbPTM, iPTMnet, phosphoELM; PMID 15144186, 9312162, 12842872, 17192257, 17897671, 20305788, 23933134, 23946894, 23982207, 28516764, 28644030, 15771581, 19132916, 23109003, 19690332]
A0A8I5Y6P1 acts on A6HDR3 [HINT, HPRD, TCRcuration, Wang; PMID 7524075, 9317120, 10586033, 15144186, 8992971, 15771581, 19132916, 23109003, 9312162]
Btk activates A6HDR3 [HPRD, Kinexus, PhosphoNetworks, PhosphoPoint, PhosphoSite, SIGNOR, iPTMnet, phosphoELM; PMID 11598012, 12445832, 12573241, 8629002, 8630736]
Fyn acts on A6HDR3 [HINT, HPRD, PhosphoPoint, SPIKE, Wang; PMID 10636929, 8810341, 16713569]
Sh2d2a acts on A6HDR3 [HPRD, REACH, Sparser; PMID 10587356, 20305788, 28644030]
A6KSF8 acts on A6HDR3 [DOMINO, HINT, PhosphoPoint, SPIKE; PMID 16273093, 22973453]
Erbb2 acts on A6HDR3 [DOMINO, HINT, PhosphoPoint, SPIKE; PMID 16273093, 22973453]
Grb2 (Growth factor receptor-bound protein 2) activates A6HDR3 [HINT, HPRD, NetPath, Wang; PMID 10636929, 8985255]
Src (Proto-oncogene tyrosine-protein kinase Src) acts on A6HDR3 [REACH, Sparser, Wang; PMID 17897671, 23982207]
A0A8I6GI01 inhibits A6HDR3 [SIGNOR; PMID 33624224]
Hck (Tyrosine-protein kinase HCK) acts on A6HDR3 [NetworKIN, Wang; PMID 17570479]
Tec acts on A6HDR3 [HPRD, Kinexus, PhosphoSite, iPTMnet, phosphoELM; PMID 12573241]
Signalling regulators without a cited paper, each activates A6HDR3: A0A023IKG5, A0A8I5ZQ79, A0A8I6GIE3, A6I2C5, A6I5C4, A6J6S3, A6JZ71, Cd247, Cd3d, Cd3e, Cd3g, Cd80, Cd86, Csk, Fcer1a, Lyn, Ms4a2, Pik3ca, Pik3cd, Pik3cg, Pik3r2, Pik3r5, Prkca, Prkcb, Prkce, Prkcz, Tgfb1, Tnf [Wang]; Fgr [KEGG, Wang]; Ncoa2 [KEGG]
Foxp3 regulates transcription of A6HDR3 [HTRIdb; PMID 20554955]
Binding partners, no direction known: A0A0G2JYK8 [Lit-BM-17, SPIKE; PMID 18155796]; A6KMQ8 [Lit-BM-17, SPIKE; PMID 18155796]; A6KMR1 [Lit-BM-17, SPIKE; PMID 18155796]; D3ZBZ0 [Lit-BM-17, SPIKE; PMID 18155796]; Egfr [HINT, Lit-BM-17; PMID 24658140, 25402006]; Hsp90ab1 [HINT, IntAct; PMID 32707033, 22939624]; Ikbkg [InnateDB, Lit-BM-17; PMID 20098747]; LOC102552940 [Lit-BM-17, SPIKE; PMID 18155796]; Sprr2d [Lit-BM-17, SPIKE; PMID 18155796]; Sprr2l1 [Lit-BM-17, SPIKE; PMID 18155796]